One subsystem of AGORA2 Rhizobium leguminosarum Vaf 108, a genome-scale metabolic model of Rhizobium leguminosarum Vaf 108, version 2.01: 16 reactions and 13 genes.

reaction | equation | compartment | EC | gene rule | PMID
1,4-beta-D-Glucan glucohydrolase | cellobiose + Water => 2 D-glucose | cytosol | 3.2.1.21 | BMW22_RS28945 | -
beta-glucosidase (methyl-alpha-D-glucoside) | Water + alpha-Methyl-D-glucoside <=> D-glucose + methanol | cytosol | 3.2.1.21 | BMW22_RS28945 | -
beta-glucosidase | Water + beta-Methylglucoside <=> D-glucose + methanol | cytosol | 3.2.1.21 | BMW22_RS28945 | -
beta-fructofuranosidase | Water + Sucrose 6-phosphate => D-Fructose + D-Glucose 6-phosphate | cytosol | 3.2.1.26 | BMW22_RS30520 | -
alpha,alpha-trehalose-phosphate synthase (UDP-forming) | D-Glucose 6-phosphate + UDPglucose => proton + alpha,alpha-Trehalose 6-phosphate + UDP | cytosol | 2.4.1.15 | BMW22_RS19260 | -
trehalose-phosphatase | Water + alpha,alpha-Trehalose 6-phosphate => hydrogenphosphate + Trehalose | cytosol | 3.1.3.12 | BMW22_RS36410 | -
maltose trehalose isomerase | Trehalose <=> Maltose | cytosol | 5.4.99.16 | BMW22_RS08130 or BMW22_RS31115 | -
Amylomaltase (maltotriose) | Maltose + maltotriose => D-glucose + Maltotetraose | cytosol | 2.4.1.25 | BMW22_RS31200 | -
Amylomaltase (maltotetraose) | Maltose + Maltotetraose => D-glucose + maltopentaose | cytosol | 2.4.1.25 | BMW22_RS31200 | -
Amylomaltase (maltopentaose) | Maltose + maltopentaose => D-glucose + Maltohexaose | cytosol | 2.4.1.25 | BMW22_RS31200 | -
Amylomaltase (maltohexaose) | Maltose + Maltohexaose => D-glucose + maltoheptaose | cytosol | 2.4.1.25 | BMW22_RS31200 | -
Alpha-Glucosidase | Water + Maltose => 2 D-glucose | cytosol | 3.2.1.20 | BMW22_RS02805 | -
maltose O-acetyltransferase | Acetyl-CoA + Maltose <=> Acetyl-maltose + Coenzyme A | cytosol | 2.3.1.79 | BMW22_RS20730 or BMW22_RS40055 | -
glycogen synthase (ADPGlc) | ADP alpha-D-glucoside(2-) => ADP + Glycogen + proton | cytosol | 2.4.1.21 | BMW22_RS25040 | -
glycogen phosphorylase | Glycogen + hydrogenphosphate => D-Glucose 1-phosphate | cytosol | - | BMW22_RS25055 | -
Glucose-1-phosphate cytidylyltransferase (EC 2.7.7.33) | CTP + D-Glucose 1-phosphate + proton <=> CDPglucose + Diphosphate | cytosol | 2.7.7.33 | BMW22_RS20765 | -

Genes: BMW22_RS31200, BMW22_RS28945, BMW22_RS30520, BMW22_RS20765, BMW22_RS25055, BMW22_RS25040, BMW22_RS02805, BMW22_RS20730, BMW22_RS40055, BMW22_RS08130, BMW22_RS31115, BMW22_RS36410, BMW22_RS19260

Subsystem: Starch and sucrose metabolism